Organism: Tarenaya hassleriana
Source: MapMan bin assignment (PLAZA 5.0)

Genes assigned to this bin (1):
- THA.LOC104806524

MapMan bin: Phytohormone action > brassinosteroid > biosynthesis > steroid 5-alpha-reductase (DET2)
Identifier: 11.3.1.3
Parent bin: Phytohormone action > brassinosteroid > biosynthesis
